Valine, leucine and isoleucine degradation - Lysobacter sp. TY2-98
KEGG pathway lyt00280
Organism: Lysobacter sp. TY2-98 (Prokaryotes > Bacteria > other Gammaproteobacteria > Lysobacter)
The steps and any description are KEGG's general ones. This genome's genes are matched to them by orthology.
Class: Metabolism > Amino acid metabolism

Leucine degradation, leucine => acetoacetate + acetyl-CoA (module M00036, complete in this genome)
(1) L-Leucine <=> 4-Methyl-2-oxopentanoate. L-Leucine + 2-Oxoglutarate <=> 4-Methyl-2-oxopentanoate + L-Glutamate (R01090, EC 2.6.1.42). Catalysed by branched-chain amino acid aminotransferase: DWG18_02780.
(2) 4-Methyl-2-oxopentanoate + Enzyme N6-(lipoyl)lysine => [Dihydrolipoyllysine-residue (2-methylpropanoyl)transferase] S-(3-methylbutanoyl)dihydrolipoyllysine. 4-Methyl-2-oxopentanoate + Thiamin diphosphate <=> 3-Methyl-1-hydroxybutyl-ThPP + CO2 (R07601, EC 1.2.4.4). Catalysed by 2-oxoisovalerate dehydrogenase E1 component subunit alpha: pdhA (DWG18_00105); 2-oxoisovalerate dehydrogenase E1 component subunit beta: DWG18_00100; 2-oxoisovalerate dehydrogenase E1 component: DWG18_04500. Then: 3-Methyl-1-hydroxybutyl-ThPP + Enzyme N6-(lipoyl)lysine <=> [Dihydrolipoyllysine-residue (2-methylpropanoyl)transferase] S-(3-methylbutanoyl)dihydrolipoyllysine + Thiamin diphosphate (R07602, EC 1.2.4.4). Catalysed by 2-oxoisovalerate dehydrogenase E1 component subunit alpha: pdhA; 2-oxoisovalerate dehydrogenase E1 component subunit beta: DWG18_00100; 2-oxoisovalerate dehydrogenase E1 component: DWG18_04500.
(3) [Dihydrolipoyllysine-residue (2-methylpropanoyl)transferase] S-(3-methylbutanoyl)dihydrolipoyllysine => 3-Methylbutanoyl-CoA + Enzyme N6-(dihydrolipoyl)lysine. 3-Methylbutanoyl-CoA + Enzyme N6-(dihydrolipoyl)lysine <=> CoA + [Dihydrolipoyllysine-residue (2-methylpropanoyl)transferase] S-(3-methylbutanoyl)dihydrolipoyllysine (R04097, EC 2.3.1.168). Catalysed by 2-oxoisovalerate dehydrogenase E2 component (dihydrolipoyl transacylase): DWG18_00085.
(4) Enzyme N6-(dihydrolipoyl)lysine => Enzyme N6-(lipoyl)lysine. Enzyme N6-(dihydrolipoyl)lysine + NAD+ <=> Enzyme N6-(lipoyl)lysine + NADH + H+ (R07618, EC 1.8.1.4). Catalysed by dihydrolipoyl dehydrogenase: lpdA (DWG18_05990), lpdA (DWG18_10950).
(5) From the product of step 3: 3-Methylbutanoyl-CoA => 3-Methylcrotonyl-CoA. 3-Methylbutanoyl-CoA + FAD <=> 3-Methylcrotonyl-CoA + FADH2 (R04095, EC 1.3.8.4). Catalysed by isovaleryl-CoA dehydrogenase: DWG18_07865.
(6) 3-Methylcrotonyl-CoA => 3-Methylglutaconyl-CoA. ATP + 3-Methylcrotonyl-CoA + HCO3- <=> ADP + Orthophosphate + 3-Methylglutaconyl-CoA (R04138, EC 6.4.1.4). Catalysed by 3-methylcrotonyl-CoA carboxylase alpha subunit: DWG18_07925; 3-methylcrotonyl-CoA carboxylase beta subunit: DWG18_07885.
(7) 3-Methylglutaconyl-CoA <=> (S)-3-Hydroxy-3-methylglutaryl-CoA. (S)-3-Hydroxy-3-methylglutaryl-CoA <=> 3-Methylglutaconyl-CoA + H2O (R02085, EC 4.2.1.18). Catalysed by methylglutaconyl-CoA hydratase: DWG18_07915.
(8) (S)-3-Hydroxy-3-methylglutaryl-CoA => Acetoacetate. (S)-3-Hydroxy-3-methylglutaryl-CoA <=> Acetyl-CoA + Acetoacetate (R01360, EC 4.1.3.4). Catalysed by hydroxymethylglutaryl-CoA lyase: DWG18_07930.

Further reactions
  L-Leucine <=> 4-Methyl-2-oxopentanoate. L-Leucine + H2O + NAD+ <=> 4-Methyl-2-oxopentanoate + Ammonia + NADH + H+ (R01088, EC 1.4.1.9). Catalysed by leucine dehydrogenase: DWG18_07860.
  3-Methyl-2-oxobutanoic acid + Thiamin diphosphate => 2-Methyl-1-hydroxypropyl-ThPP. 3-Methyl-2-oxobutanoic acid + Thiamin diphosphate <=> 2-Methyl-1-hydroxypropyl-ThPP + CO2 (R07599, EC 1.2.4.4). Catalysed by 2-oxoisovalerate dehydrogenase E1 component subunit alpha: pdhA; 2-oxoisovalerate dehydrogenase E1 component subunit beta: DWG18_00100; 2-oxoisovalerate dehydrogenase E1 component: DWG18_04500.
  2-Methyl-1-hydroxypropyl-ThPP + Enzyme N6-(lipoyl)lysine <=> [Dihydrolipoyllysine-residue (2-methylpropanoyl)transferase] S-(2-methylpropanoyl)dihydrolipoyllysine + Thiamin diphosphate (R07600, EC 1.2.4.4). Catalysed by 2-oxoisovalerate dehydrogenase E1 component subunit alpha: pdhA; 2-oxoisovalerate dehydrogenase E1 component subunit beta: DWG18_00100; 2-oxoisovalerate dehydrogenase E1 component: DWG18_04500.
  (S)-3-Methyl-2-oxopentanoic acid + Thiamin diphosphate => 2-Methyl-1-hydroxybutyl-ThPP. (S)-3-Methyl-2-oxopentanoic acid + Thiamin diphosphate <=> 2-Methyl-1-hydroxybutyl-ThPP + CO2 (R07603, EC 1.2.4.4). Catalysed by 2-oxoisovalerate dehydrogenase E1 component subunit alpha: pdhA; 2-oxoisovalerate dehydrogenase E1 component subunit beta: DWG18_00100; 2-oxoisovalerate dehydrogenase E1 component: DWG18_04500.
  Enzyme N6-(lipoyl)lysine + 2-Methyl-1-hydroxybutyl-ThPP => [Dihydrolipoyllysine-residue (2-methylpropanoyl)transferase] S-(2-methylbutanoyl)dihydrolipoyllysine + Thiamin diphosphate. 2-Methyl-1-hydroxybutyl-ThPP + Enzyme N6-(lipoyl)lysine <=> [Dihydrolipoyllysine-residue (2-methylpropanoyl)transferase] S-(2-methylbutanoyl)dihydrolipoyllysine + Thiamin diphosphate (R07604, EC 1.2.4.4). Catalysed by 2-oxoisovalerate dehydrogenase E1 component subunit alpha: pdhA; 2-oxoisovalerate dehydrogenase E1 component subunit beta: DWG18_00100; 2-oxoisovalerate dehydrogenase E1 component: DWG18_04500.
  [Dihydrolipoyllysine-residue (2-methylpropanoyl)transferase] S-(2-methylbutanoyl)dihydrolipoyllysine => (S)-2-Methylbutanoyl-CoA + Enzyme N6-(dihydrolipoyl)lysine. (S)-2-Methylbutanoyl-CoA + Enzyme N6-(dihydrolipoyl)lysine <=> CoA + [Dihydrolipoyllysine-residue (2-methylpropanoyl)transferase] S-(2-methylbutanoyl)dihydrolipoyllysine (R03174, EC 2.3.1.168). Catalysed by 2-oxoisovalerate dehydrogenase E2 component (dihydrolipoyl transacylase): DWG18_00085.
  2-Methylbut-2-enoyl-CoA => (2S,3S)-3-Hydroxy-2-methylbutanoyl-CoA. (2S,3S)-3-Hydroxy-2-methylbutanoyl-CoA <=> 2-Methylbut-2-enoyl-CoA + H2O (R04204, EC 4.2.1.17). Catalysed by 3-hydroxyacyl-CoA dehydrogenase / enoyl-CoA hydratase / 3-hydroxybutyryl-CoA epimerase: DWG18_08445.
  (2S,3S)-3-Hydroxy-2-methylbutanoyl-CoA <=> 2-Methylacetoacetyl-CoA. (2S,3S)-3-Hydroxy-2-methylbutanoyl-CoA + NAD+ <=> 2-Methylacetoacetyl-CoA + NADH + H+ (R04203, EC 1.1.1.35). Catalysed by 3-hydroxyacyl-CoA dehydrogenase / enoyl-CoA hydratase / 3-hydroxybutyryl-CoA epimerase: DWG18_08445.
  2-Methylacetoacetyl-CoA => Propanoyl-CoA + Acetyl-CoA. Propanoyl-CoA + Acetyl-CoA <=> CoA + 2-Methylacetoacetyl-CoA (R00927, EC 2.3.1.16). Catalysed by acetyl-CoA acyltransferase: DWG18_05025.
  Acetyl-CoA <=> Acetoacetyl-CoA. 2 Acetyl-CoA <=> CoA + Acetoacetyl-CoA (R00238, EC 2.3.1.16, 2.3.1.9). Catalysed by acetyl-CoA C-acetyltransferase: DWG18_14270, DWG18_07870; acetyl-CoA acyltransferase: DWG18_05025.
  [Dihydrolipoyllysine-residue (2-methylpropanoyl)transferase] S-(2-methylpropanoyl)dihydrolipoyllysine => 2-Methylpropanoyl-CoA + Enzyme N6-(dihydrolipoyl)lysine. 2-Methylpropanoyl-CoA + Enzyme N6-(dihydrolipoyl)lysine <=> CoA + [Dihydrolipoyllysine-residue (2-methylpropanoyl)transferase] S-(2-methylpropanoyl)dihydrolipoyllysine (R02662, EC 2.3.1.168). Catalysed by 2-oxoisovalerate dehydrogenase E2 component (dihydrolipoyl transacylase): DWG18_00085.
  2-Methylprop-2-enoyl-CoA => (S)-3-Hydroxyisobutyryl-CoA. 2-Methylprop-2-enoyl-CoA + H2O <=> (S)-3-Hydroxyisobutyryl-CoA (R04224, EC 4.2.1.17). Catalysed by 3-hydroxyacyl-CoA dehydrogenase / enoyl-CoA hydratase / 3-hydroxybutyryl-CoA epimerase: DWG18_08445.
  (S)-3-Hydroxyisobutyrate <=> (S)-Methylmalonate semialdehyde. (S)-3-Hydroxyisobutyrate + NAD+ <=> (S)-Methylmalonate semialdehyde + NADH + H+ (R05066, EC 1.1.1.31). Catalysed by 3-hydroxyisobutyrate dehydrogenase: DWG18_12550.
  3-Methylcrotonyl-CoA <=> 3-Hydroxyisovaleryl-CoA. 3-Hydroxyisovaleryl-CoA <=> 3-Methylcrotonyl-CoA + H2O (R04137, EC 4.2.1.17). Catalysed by 3-hydroxyacyl-CoA dehydrogenase / enoyl-CoA hydratase / 3-hydroxybutyryl-CoA epimerase: DWG18_08445.
  Acetoacetate <=> Acetoacetyl-CoA. Succinyl-CoA + Acetoacetate <=> Succinate + Acetoacetyl-CoA (R00410, EC 2.8.3.5). Catalysed by 3-oxoacid CoA-transferase subunit A: DWG18_00420; 3-oxoacid CoA-transferase subunit B: DWG18_00425.
  L-Valine <=> 3-Methyl-2-oxobutanoic acid. L-Valine + 2-Oxoglutarate <=> 3-Methyl-2-oxobutanoic acid + L-Glutamate (R01214, EC 2.6.1.42). Catalysed by branched-chain amino acid aminotransferase: DWG18_02780.
  L-Valine <=> 3-Methyl-2-oxobutanoic acid. L-Valine + H2O + NAD+ <=> 3-Methyl-2-oxobutanoic acid + Ammonia + NADH + H+ (R01434, EC 1.4.1.9). Catalysed by leucine dehydrogenase: DWG18_07860.
  L-Isoleucine <=> (S)-3-Methyl-2-oxopentanoic acid. L-Isoleucine + 2-Oxoglutarate <=> (S)-3-Methyl-2-oxopentanoic acid + L-Glutamate (R02199, EC 2.6.1.42). Catalysed by branched-chain amino acid aminotransferase: DWG18_02780.

Modules complete in this genome
  Leucine degradation, leucine => acetoacetate + acetyl-CoA (M00036)
